Organism: Amycolatopsis alba DSM 44262. Proteins placed by automatic annotation (unreviewed entries).

Member: anhydro-N-acetylmuramic acid kinase (EC 2.7.1.170). Genes: anmK (CFP75_13015, A0A229RYX6)
  1,6-anhydro-N-acetyl-beta-muramate + ATP + H2O = N-acetyl-D-muramate 6-phosphate + ADP + H(+) [RHEA:24952]

Pathway: 1,6-anhydro-N-acetylmuramate degradation (amino-sugar metabolism) in Amycolatopsis alba DSM 44262.
